UDP-N-acetyl-alpha-D-glucosamine biosynthesis in Erythranthe guttata

Class: Nucleotide-sugar biosynthesis. Proteins placed by automatic annotation (unreviewed entries).

Sub-pathway: N-acetyl-alpha-D-glucosamine 1-phosphate from alpha-D-glucosamine 6-phosphate (route I)
Step 1 of 2: glucosamine-phosphate N-acetyltransferase (EC 2.3.1.4). Genes: MIMGU_mgv1a016916mg (A0A022PPY4)
  D-glucosamine 6-phosphate + acetyl-CoA = N-acetyl-D-glucosamine 6-phosphate + CoA + H(+) [RHEA:10292]
Step 2 of 2: phosphoacetylglucosamine mutase (EC 5.4.2.3). Genes: MIMGU_mgv1a003979mg (A0A022PQT9), MIMGU_mgv1a003986mg (A0A022QYM8)
  N-acetyl-alpha-D-glucosamine 1-phosphate = N-acetyl-D-glucosamine 6-phosphate [RHEA:23804]

Not placed at a step:
Other members. Genes: MIMGU_mgv1a012568mg (A0A022PUR5)
